Gluconeogenesis in Sulfitobacter indolifex DSM 14862

Genome GCF_022788655.1 (Alphaproteobacteria); 3 of 6 orthologous groups present.

- PpsA, Phosphoenolpyruvate synthase/pyruvate phosphate dikinase (COG0574; EC 2.7.9.1;EC 2.7.9.2): DSM14862_RS05265 (WP_007119388.1, 855 aa)
- PckA, Phosphoenolpyruvate carboxykinase, ATP-dependent (COG1866; EC 4.1.1.49): DSM14862_RS14585 (WP_007118039.1, 532 aa)
- SuhB, Archaeal fructose-1,6-bisphosphatase (COG0483; EC 3.1.3.11): DSM14862_RS01910 (WP_007118717.1, 258 aa), DSM14862_RS04470 (WP_007119231.1, 266 aa), DSM14862_RS10690 (WP_007120705.1, 261 aa)
Not found in this genome: PckG (COG1274), Fbp (COG0158), FbpC (COG3855)
